L-isoleucine biosynthesis in Micromonospora haikouensis

Class: Amino-acid biosynthesis. Proteins placed by automatic annotation (unreviewed entries).

Sub-pathway: 2-oxobutanoate from pyruvate
Step 1 of 3: (R)-citramalate synthase (EC 2.3.3.21). Genes: TK50_08735 (A0A0D0X309)
  pyruvate + acetyl-CoA + H2O = (3R)-citramalate + CoA + H(+) [RHEA:19045]

Sub-pathway: L-isoleucine from 2-oxobutanoate
Step 1 of 4: acetolactate synthase (EC 2.2.1.6). Genes: TK50_08680 (A0A0D0X2Z6), TK50_08675 (A0A0D0X7N7)
  2 pyruvate + H(+) = (2S)-2-acetolactate + CO2 [RHEA:25249]
Step 2 of 4: ketol-acid reductoisomerase (NADP(+)) (EC 1.1.1.86); ketol-acid reductoisomerase [NAD(P)(+)] (EC 1.1.1.383). Genes: ilvC (TK50_08685, A0A0D0V3E4)
  (2R)-2,3-dihydroxy-3-methylbutanoate + NADP(+) = (2S)-2-acetolactate + NADPH + H(+) [RHEA:22068]
  (2R,3R)-2,3-dihydroxy-3-methylpentanoate + NADP(+) = (S)-2-ethyl-2-hydroxy-3-oxobutanoate + NADPH + H(+) [RHEA:13493]
Step 3 of 4: dihydroxy-acid dehydratase (EC 4.2.1.9). Genes: ilvD (TK50_08665, A0A0D0X3G7)
  (2R)-2,3-dihydroxy-3-methylbutanoate = 3-methyl-2-oxobutanoate + H2O [RHEA:24809]
  (2R,3R)-2,3-dihydroxy-3-methylpentanoate = (S)-3-methyl-2-oxopentanoate + H2O [RHEA:27694]
Step 4 of 4: branched-chain-amino-acid transaminase (EC 2.6.1.42). Genes: TK50_00145 (A0A0D0VTX9)
  L-leucine + 2-oxoglutarate = 4-methyl-2-oxopentanoate + L-glutamate [RHEA:18321]
  L-isoleucine + 2-oxoglutarate = (S)-3-methyl-2-oxopentanoate + L-glutamate [RHEA:24801]
  L-valine + 2-oxoglutarate = 3-methyl-2-oxobutanoate + L-glutamate [RHEA:24813]
Step 4 of 4: branched-chain-amino-acid transaminase (EC 2.6.1.42). Genes: TK50_08710 (A0A0D0V3F0)
  L-isoleucine + 2-oxoglutarate = (S)-3-methyl-2-oxopentanoate + L-glutamate [RHEA:24801]
  L-leucine + 2-oxoglutarate = 4-methyl-2-oxopentanoate + L-glutamate [RHEA:18321]
  L-valine + 2-oxoglutarate = 3-methyl-2-oxobutanoate + L-glutamate [RHEA:24813]
